Calvin-Benson-Bassham cycle in Candidatus Ureaplasma intestinipullorum
Subsystem of SRR22360838_bin.6 (ParkinsonLab/Chicken_microbiome), a genome-scale metabolic model of Candidatus Ureaplasma intestinipullorum. It holds 14 reactions and 3 genes.
The model file names no subsystems; reactions are grouped by the subsystem or pathway that their identifiers have in BiGG, VMH, KEGG or MetaCyc, so a group may be only a fragment of its pathway.

1. D-fructose-1,6-bisphosphate D-glyceraldehyde-3-phosphate-lyase (glycerone-phosphate-forming) (rxn00786_c0), EC 4.1.2.13, 4.1.2.7
   D-fructose-1,6-bisphosphate <=> Glyceraldehyde3-phosphate + Glycerone-phosphate  (cytosol)
   Genes: k141_5684_9122_8277

2. Sedoheptulose 1,7-bisphosphate D-glyceraldehyde-3-phosphate-lyase (rxn01334_c0), EC 4.1.2.13, 4.1.2.7
   Sedoheptulose 1,7-bisphosphate <=> D-Erythrose4-phosphate + Glycerone-phosphate  (cytosol)
   Genes: k141_5684_9122_8277

3. D-Fructose 1-phosphate D-glyceraldehyde-3-phosphate-lyase (rxn01870_c0), EC 4.1.2.13, 4.1.2.7
   D-fructose-1-phosphate <=> Glycerone-phosphate + D-Glyceraldehyde  (cytosol)
   Genes: k141_5684_9122_8277

4. beta-D-fructose-1,6-bisphosphate D-glyceraldehyde-3-phosphate-lyase (glycerone-phosphate-forming) (rxn15116_c0), EC 4.1.2.13, 4.1.2.7
   1,6-di-O-phosphonato-beta-D-fructofuranose <=> Glyceraldehyde3-phosphate + Glycerone-phosphate  (cytosol)
   Genes: k141_5684_9122_8277

5. D-Fructose 6-phosphate:D-glyceraldehyde-3-phosphate glycolaldehyde transferase (rxn00785_c0), EC 2.2.1.1
   Glyceraldehyde3-phosphate + D-fructose-6-phosphate <=> D-Xylulose5-phosphate + D-Erythrose4-phosphate  (cytosol)
   Genes: k141_5174_62070_60169

6. Sedoheptulose-7-phosphate:D-glyceraldehyde-3-phosphate glycolaldehyde transferase (rxn01200_c0), EC 2.2.1.1
   Glyceraldehyde3-phosphate + Sedoheptulose7-phosphate <=> ribose-5-phosphate + D-Xylulose5-phosphate  (cytosol)
   Genes: k141_5174_62070_60169

7. sedoheptulose-7-phosphate:D-glyceraldehyde-3-phosphate glycolaldehydetransferase (rxn04443_c0), EC 2.2.1.1
   ribose-5-phosphate + Aminofructose 6-phosphate <=> Sedoheptulose7-phosphate + Iminoerythrose 4-phosphate  (cytosol)
   Genes: k141_5174_62070_60169

8. D-Sedoheptulose-7-phosphate:thiamin diphosphate glycolaldehydetransferase (rxn04678_c0), EC 2.2.1.1
   Sedoheptulose7-phosphate + TPP <=> ribose-5-phosphate + 2-(1,2-Dihydroxyethyl)-TPP  (cytosol)
   Genes: k141_5174_62070_60169

9. D-xylulose-5-phosphate:thiamin diphosphate glycolaldehydetransferase (rxn04676_c0), EC 2.2.1.1
   D-Xylulose5-phosphate + TPP <=> Glyceraldehyde3-phosphate + 2-(1,2-Dihydroxyethyl)-TPP  (cytosol)
   Genes: k141_5174_62070_60169

10. Sedoheptulose-7-phosphate:D-glyceraldehyde-3-phosphate glycolaldehyde transferase (rxn15228_c0), EC 2.2.1.1
   Glyceraldehyde3-phosphate + Sedoheptulose7-phosphate <=> D-Xylulose5-phosphate + alpha-D-Ribose 5-phosphate  (cytosol)
   Genes: k141_5174_62070_60169

11. beta-D-Fructose 6-phosphate:D-glyceraldehyde-3-phosphate glycolaldehyde transferase (rxn15271_c0), EC 2.2.1.1
   Glyceraldehyde3-phosphate + 6-O-phosphonato-beta-D-fructofuranose <=> D-Xylulose5-phosphate + D-Erythrose4-phosphate  (cytosol)
   Genes: k141_5174_62070_60169

12. sedoheptulose-7-phosphate:D-glyceraldehyde-3-phosphate glycolaldehydetransferase (rxn15630_c0), EC 2.2.1.1
   Aminofructose 6-phosphate + alpha-D-Ribose 5-phosphate <=> Sedoheptulose7-phosphate + Iminoerythrose 4-phosphate  (cytosol)
   Genes: k141_5174_62070_60169

13. D-Sedoheptulose-7-phosphate:thiamin diphosphate glycolaldehydetransferase (rxn15640_c0), EC 2.2.1.1
   Sedoheptulose7-phosphate + TPP <=> 2-(1,2-Dihydroxyethyl)-TPP + alpha-D-Ribose 5-phosphate  (cytosol)
   Genes: k141_5174_62070_60169

14. ATP:3-phospho-D-glycerate 1-phosphotransferase (rxn01100_c0), EC 2.7.2.3
   ATP + 3-Phosphoglycerate <=> ADP + 1,3-Bisphospho-D-glycerate  (cytosol)
   Genes: k141_15521_7615_8829

Genes: k141_5174_62070_60169, k141_5684_9122_8277, k141_15521_7615_8829